A KEGG organism pathway
Organism: Falsihalocynthiibacter arcticus (Prokaryotes > Bacteria > Alphaproteobacteria > Falsihalocynthiibacter)
Projected from a reference pathway through KEGG orthologs, so not all of it need apply to this organism.
Only part of this genome's gene assignments is listed here.

## Reactions
1-Deoxy-D-xylulose 5-phosphate + Iminoglycine + Thiocarboxy-[sulfur-carrier protein] => 2-[(2R,5Z)-2-Carboxy-4-methylthiazol-5(2H)-ylidene]ethyl phosphate. 1-Deoxy-D-xylulose 5-phosphate + Iminoglycine + Thiocarboxy-[sulfur-carrier protein] <=> 2-[(2R,5Z)-2-Carboxy-4-methylthiazol-5(2H)-ylidene]ethyl phosphate + Sulfur-carrier protein + 2 H2O (R10247, EC 2.8.1.10). Catalysed by thiazole synthase: RC74_03645.
[Enzyme]-cysteine + L-Cysteine => [Enzyme]-S-sulfanylcysteine. [Enzyme]-cysteine + L-Cysteine <=> [Enzyme]-S-sulfanylcysteine + L-Alanine (R07460, EC 2.8.1.7). Catalysed by cysteine desulfurase: RC74_18095.

This pathway is Thiamine metabolism - Falsihalocynthiibacter arcticus.
KEGG pathway hat00730
Class: Metabolism > Metabolism of cofactors and vitamins
